A KEGG organism pathway
Organism: Cellvibrio sp. PSBB006 (Prokaryotes > Bacteria > other Gammaproteobacteria > Cellvibrio)
Derived from the reference map by orthology, which does not show that the pathway is active here.

[Reactions]
di-trans,poly-cis-Undecaprenyl diphosphate => di-trans,poly-cis-Undecaprenyl phosphate. di-trans,poly-cis-Undecaprenyl diphosphate + H2O <=> di-trans,poly-cis-Undecaprenyl phosphate + Orthophosphate (R05627, EC 3.6.1.27). Catalysed by undecaprenyl-diphosphatase: CBR65_16245; undecaprenyl-diphosphatase: CBR65_00320.
UDP-N-acetyl-alpha-D-glucosamine => UDP-2-acetamido-4-dehydro-2,6-dideoxyglucose. UDP-N-acetyl-alpha-D-glucosamine <=> UDP-2-acetamido-4-dehydro-2,6-dideoxyglucose + H2O (R10266, EC 4.2.1.135). Catalysed by UDP-N-acetylglucosamine 4,6-dehydratase: CBR65_04785.
UDP-D-glucose + 1,2-Diacyl-sn-glycerol => beta-Glc-DAG. UDP-D-glucose + 1,2-Diacyl-sn-glycerol <=> UDP + beta-Glc-DAG (R12898, EC 2.4.1.315). Catalysed by processive 1,2-diacylglycerol beta-glucosyltransferase: CBR65_15955.
UDP-D-glucose + beta-Glc-DAG => Glc2-DAG. UDP-D-glucose + beta-Glc-DAG <=> UDP + Glc2-DAG (R12899, EC 2.4.1.315). Catalysed by processive 1,2-diacylglycerol beta-glucosyltransferase: CBR65_15955.

[Other genes on the map]
CBR65_06305: hypothetical protein

The pathway described above: Teichoic acid biosynthesis - Cellvibrio sp. PSBB006
KEGG pathway cell00552
Class: Metabolism > Glycan biosynthesis and metabolism
